# beta-Alanine metabolism - Gimesia aquarii
KEGG pathway gaw00410
Organism: Gimesia aquarii (Prokaryotes > Bacteria > Planctomycetota > Gimesia)
Genes are placed on KEGG's reference pathway by orthology. The organism may not use every step.
Only part of this genome's gene assignments is listed here.
Class: Metabolism > Metabolism of other amino acids

[Reactions]
* beta-Alanine <=> 3-Oxopropanoate. beta-Alanine + 2-Oxoglutarate <=> 3-Oxopropanoate + L-Glutamate (R00908, EC 2.6.1.19). Catalysed by 4-aminobutyrate aminotransferase / (S)-3-amino-2-methylpropionate transaminase / 5-aminovalerate transaminase: davT_1 (V144x_39040).
* beta-Alanine => Pantothenate. ATP + (R)-Pantoate + beta-Alanine <=> AMP + Diphosphate + Pantothenate (R02473, EC 6.3.2.1). Catalysed by pantoate--beta-alanine ligase: panC (V144x_46970).
* L-Aspartate => beta-Alanine. L-Aspartate <=> beta-Alanine + CO2 (R00489, EC 4.1.1.11, 4.1.1.15). Catalysed by aspartate 1-decarboxylase: panD (V144x_38270); glutamate decarboxylase: gadB (V144x_03700).
* 3-Aminopropanal => beta-Alanine. 3-Aminopropanal + NAD+ + H2O <=> beta-Alanine + NADH + H+ (R00904, EC 1.2.1.3). Catalysed by aldehyde dehydrogenase (NAD+): aldA (V144x_21660), betB (V144x_28270).
* 4-Aminobutyraldehyde => 4-Aminobutanoate. 4-Aminobutyraldehyde + NAD+ + H2O <=> 4-Aminobutanoate + NADH + H+ (R02549, EC 1.2.1.3). Catalysed by aldehyde dehydrogenase (NAD+): aldA, betB.
